# Citrate cycle (TCA cycle) - Acetobacter aceti
KEGG pathway aace00020
Organism: Acetobacter aceti (Prokaryotes > Bacteria > Alphaproteobacteria > Acetobacter)
The steps and any description are KEGG's general ones. This genome's genes are matched to them by orthology.
Class: Metabolism > Carbohydrate metabolism

The citrate cycle (TCA cycle, Krebs cycle) is an important aerobic pathway for the final steps of the oxidation of carbohydrates and fatty acids. The cycle starts with acetyl-CoA, the activated form of acetate, derived from glycolysis and pyruvate oxidation for carbohydrates and from beta oxidation of fatty acids. The two-carbon acetyl group in acetyl-CoA is transferred to the four-carbon compound of oxaloacetate to form the six-carbon compound of citrate. In a series of reactions two carbons in citrate are oxidized to CO2 and the reaction pathway supplies NADH for use in the oxidative phosphorylation and other metabolic processes. The pathway also supplies important precursor metabolites including 2-oxoglutarate. At the end of the cycle the remaining four-carbon part is transformed back to oxaloacetate. According to the genome sequence data, many organisms seem to lack genes for the full cycle, but contain genes for specific segments.

Citrate cycle, first carbon oxidation, oxaloacetate => 2-oxoglutarate (module M00010, complete in this genome)
1. Oxaloacetate + Acetyl-CoA <=> Citrate. Citrate + CoA <=> Acetyl-CoA + H2O + Oxaloacetate (R00351, EC 2.3.3.1). Catalysed by citrate synthase: gltA (A0U92_09010).
2. Citrate <=> Isocitrate. Citrate <=> cis-Aconitate + H2O (R01325, EC 4.2.1.3). Catalysed by aconitate hydratase: A0U92_09880; aconitate hydratase 2 / 2-methylisocitrate dehydratase: A0U92_06420. Then: Isocitrate <=> cis-Aconitate + H2O (R01900, EC 4.2.1.3). Catalysed by aconitate hydratase: A0U92_09880; aconitate hydratase 2 / 2-methylisocitrate dehydratase: A0U92_06420. Alternatively: Citrate <=> Isocitrate (R01324, EC 4.2.1.3). Catalysed by aconitate hydratase: A0U92_09880; aconitate hydratase 2 / 2-methylisocitrate dehydratase: A0U92_06420.
3. Isocitrate => 2-Oxoglutarate. Isocitrate + NADP+ <=> Oxalosuccinate + NADPH + H+ (R01899, EC 1.1.1.42). Catalysed by isocitrate dehydrogenase: A0U92_11380. Then: Oxalosuccinate <=> 2-Oxoglutarate + CO2 (R00268, EC 1.1.1.42). Catalysed by isocitrate dehydrogenase: A0U92_11380. Alternatively: Isocitrate + NADP+ <=> 2-Oxoglutarate + CO2 + NADPH + H+ (R00267, EC 1.1.1.42). Catalysed by isocitrate dehydrogenase: A0U92_11380. Alternatively: Isocitrate + NAD+ <=> 2-Oxoglutarate + CO2 + NADH + H+ (R00709, EC 1.1.1.41). Catalysed by isocitrate dehydrogenase (NAD+): A0U92_13830.

Pyruvate oxidation, pyruvate => acetyl-CoA (module M00307, complete in this genome)
1. Pyruvate + Thiamin diphosphate => 2-(alpha-Hydroxyethyl)thiamine diphosphate. Pyruvate + Thiamin diphosphate <=> 2-(alpha-Hydroxyethyl)thiamine diphosphate + CO2 (R00014, EC 1.2.4.1). Catalysed by pyruvate dehydrogenase E1 component subunit alpha: A0U92_07020; pyruvate dehydrogenase E1 component subunit beta: A0U92_07025.
2. 2-(alpha-Hydroxyethyl)thiamine diphosphate + Enzyme N6-(lipoyl)lysine <=> [Dihydrolipoyllysine-residue acetyltransferase] S-acetyldihydrolipoyllysine + Thiamin diphosphate (R03270, EC 1.2.4.1). Catalysed by pyruvate dehydrogenase E1 component subunit alpha: A0U92_07020; pyruvate dehydrogenase E1 component subunit beta: A0U92_07025.
3. [Dihydrolipoyllysine-residue acetyltransferase] S-acetyldihydrolipoyllysine <=> Acetyl-CoA + Enzyme N6-(dihydrolipoyl)lysine. Acetyl-CoA + Enzyme N6-(dihydrolipoyl)lysine <=> CoA + [Dihydrolipoyllysine-residue acetyltransferase] S-acetyldihydrolipoyllysine (R02569, EC 2.3.1.12). Catalysed by pyruvate dehydrogenase E2 component (dihydrolipoyllysine-residue acetyltransferase): A0U92_07030, A0U92_00060.
  Alternative to steps 1-3: Pyruvate => Acetyl-CoA. Pyruvate + CoA + NAD+ <=> Acetyl-CoA + CO2 + NADH + H+ (R00209, EC 1.2.1.104). Catalysed by pyruvate dehydrogenase E1 component subunit alpha: A0U92_07020; pyruvate dehydrogenase E1 component subunit beta: A0U92_07025; dihydrolipoyl dehydrogenase: A0U92_07035, A0U92_01325; pyruvate dehydrogenase E2 component (dihydrolipoyllysine-residue acetyltransferase): A0U92_07030, A0U92_00060.
4. Enzyme N6-(dihydrolipoyl)lysine <=> Enzyme N6-(lipoyl)lysine. Enzyme N6-(dihydrolipoyl)lysine + NAD+ <=> Enzyme N6-(lipoyl)lysine + NADH + H+ (R07618, EC 1.8.1.4). Catalysed by dihydrolipoyl dehydrogenase: A0U92_07035, A0U92_01325.

Citrate cycle (TCA cycle, Krebs cycle) (module M00009, partly present)
1. Acetyl-CoA + Oxaloacetate <=> Citrate. Reaction R00351 (gltA), as in step 1 of module M00010.
2. Citrate <=> Isocitrate. Reaction R01325 (A0U92_09880, A0U92_06420), as in step 2 of module M00010. Then: Reaction R01900 (A0U92_09880, A0U92_06420), as in step 2 of module M00010. Alternatively: Reaction R01324 (A0U92_09880, A0U92_06420), as in step 2 of module M00010.
3. Isocitrate => 2-Oxoglutarate. Reaction R01899 (A0U92_11380), as in step 3 of module M00010. Then: Reaction R00268 (A0U92_11380), as in step 3 of module M00010. Alternatively: Reaction R00267 (A0U92_11380), as in step 3 of module M00010. Alternatively: Reaction R00709 (A0U92_13830), as in step 3 of module M00010.
4. 2-Oxoglutarate + Enzyme N6-(lipoyl)lysine => [Dihydrolipoyllysine-residue succinyltransferase] S-succinyldihydrolipoyllysine. Reaction R00621 then R03316 or R01700. No gene is listed for this step.
5. [Dihydrolipoyllysine-residue succinyltransferase] S-succinyldihydrolipoyllysine <=> Succinyl-CoA + Enzyme N6-(dihydrolipoyl)lysine. Succinyl-CoA + Enzyme N6-(dihydrolipoyl)lysine <=> CoA + [Dihydrolipoyllysine-residue succinyltransferase] S-succinyldihydrolipoyllysine (R02570, EC 2.3.1.61). Catalysed by 2-oxoglutarate dehydrogenase E2 component (dihydrolipoamide succinyltransferase): A0U92_01320.
6. Enzyme N6-(dihydrolipoyl)lysine <=> Enzyme N6-(lipoyl)lysine. Reaction R07618 (A0U92_07035, A0U92_01325), as in step 4 of module M00307.
7. Succinyl-CoA <=> Succinate. ATP + Succinate + CoA <=> ADP + Orthophosphate + Succinyl-CoA (R00405, EC 6.2.1.5). Catalysed by succinyl-CoA synthetase alpha subunit: A0U92_08200; succinyl-CoA synthetase beta subunit: sucC (A0U92_08205). Alternatively: Succinyl-CoA + Acetate <=> Acetyl-CoA + Succinate (R10343, EC 2.8.3.18). Catalysed by succinyl-CoA:acetate CoA-transferase: A0U92_08990.
8. Succinate <=> Fumarate. Quinone + Succinate <=> Hydroquinone + Fumarate (R02164, EC 1.3.5.1). Catalysed by succinate dehydrogenase flavoprotein subunit: A0U92_13420; succinate dehydrogenase iron-sulfur subunit: A0U92_13425; succinate dehydrogenase cytochrome b subunit: A0U92_13410; succinate dehydrogenase membrane anchor subunit: A0U92_13415.
9. Fumarate <=> (S)-Malate. (S)-Malate <=> Fumarate + H2O (R01082, EC 4.2.1.2). Catalysed by fumarate hydratase, class I: A0U92_05690; fumarate hydratase, class II: fumC (A0U92_05775).
10. (S)-Malate => Oxaloacetate. (S)-Malate + Quinone <=> Oxaloacetate + Hydroquinone (R00361, EC 1.1.5.4). Catalysed by malate dehydrogenase (quinone): A0U92_06205.

Modules complete in this genome
  Citrate cycle, first carbon oxidation, oxaloacetate => 2-oxoglutarate (M00010)
  Pyruvate oxidation, pyruvate => acetyl-CoA (M00307)
  Methylcitrate cycle (M00982)
